# Insulin secretion - Rousettus aegyptiacus (Egyptian rousette)
KEGG pathway ray04911
Organism: Rousettus aegyptiacus (Egyptian rousette) (Eukaryotes > Animals > Mammals > Chiroptera)
Projected from a reference pathway through KEGG orthologs, so not all of it need apply to this organism.
Class: Organismal Systems > Endocrine system

Pancreatic beta cells are specialised endocrine cells that continuously sense the levels of blood sugar and other fuels and, in response, secrete insulin to maintain normal fuel homeostasis. Glucose-induced insulin secretion and its potentiation constitute the principal mechanism of insulin release. Glucose is transported by the glucose transporter (GLUT) into the pancreatic beta-cell. Metabolism of glucose generates ATP, which inhibits ATP-sensitive K+ channels and causes voltage-dependent Ca2+ influx. Elevation of [Ca2+]i triggers exocytotic release of insulin granules. Insulin secretion is further regulated by several hormones and neurotransmitters. Peptide hormones, such as glucagon-like peptide 1 (GLP-1), increase cAMP levels and thereby potentiate insulin secretion via the combined action of PKA and Epac2. Achetylcholine (ACh), a major parasympathetic neurotransmitter, binds to Gq-coupled receptors and activates phospholipase C- (PLC-), and the stimulatory effects involve activation of protein kinase C (PKC), which stimulates exocytosis. In addition, ACh mobilizes intracellular Ca2+ by activation of IP3 receptors.

## Interactions and regulation (reference wiring, genes placed by orthology)
ATP inhibits TRPM4 and ABCC8.
Calcium cation activates CAMK2D group (CAMK2D, CAMK2B, CAMK2A, CAMK2G).
GCG activates GLP1R.
GLP1R activates GNAS/107500068 [GNAS].
GNAS/107500068 [GNAS] activates ADCY1 group (ADCY1, ADCY2, ADCY3, ADCY4, ADCY5, ADCY6, ADCY7, ADCY8, ADCY9).
ADCY1 group activates 3',5'-Cyclic AMP.
3',5'-Cyclic AMP activates PRKACA/PRKACB and RAPGEF4.
PRKACA/PRKACB activates CREB1 group (CREB1, ATF2, ATF4, CREB3L4, CREB3, CREB3L1, CREB3L3, CREB3L2, CREB5, ATF6B), CACNA1C group (CACNA1C, CACNA1D, CACNA1F, CACNA1S), PDX1 and ITPR3.
PRKACA/PRKACB inhibits ABCC8.
PDX1 induces expression of INS.
CREB1 group induces expression of INS.
RAPGEF4 activates the complex of RIMS2 + PCLO and RYR2.
RAPGEF4 inhibits ABCC8.
The complex of RIMS2 + PCLO activates RAB3A.
GIP activates GPR119.
GPR119 activates GNAS/107500068 [GNAS].
ADCYAP1 activates ADCYAP1R1.
ADCYAP1R1 activates GNAS/107500068 [GNAS] and GNAQ/GNA11.
GNAQ/GNA11 activates PLCB1 group (PLCB1, PLCB4, PLCB3, PLCB2).
PLCB1 group activates D-myo-Inositol 1,4,5-trisphosphate and Diacylglycerol.
D-myo-Inositol 1,4,5-trisphosphate activates ITPR3.
Diacylglycerol activates PRKCA/PRKCB/PRKCG.
CCK activates CCKAR.
CCKAR activates GNAQ/GNA11.
Acetylcholine activates CHRM3.
CHRM3 activates GNAQ/GNA11.
Fatty acid activates FFAR1.
FFAR1 activates GNAQ/GNA11.

## Genes
SLC2A1 (107508288): solute carrier family 2, facilitated glucose transporter member 1 [K07299]
SLC2A2 (107501411): solute carrier family 2, facilitated glucose transporter member 2 isoform X1 [K07593]
GCK (107512383): hexokinase-4 isoform X1 [K12407; EC 2.7.1.2]
TRPM4 (107498826): transient receptor potential cation channel subfamily M member 4 isoform X1 [K04979]
ATP1A1 (107499819): sodium/potassium-transporting ATPase subunit alpha-1 isoform X1 [K01539; EC 7.2.2.13]
ATP1A3 (107502600): sodium/potassium-transporting ATPase subunit alpha-3 [K01539; EC 7.2.2.13]
ATP1A2 (107507949): sodium/potassium-transporting ATPase subunit alpha-2 isoform X1 [K01539; EC 7.2.2.13]
ATP1A4 (107507966): sodium/potassium-transporting ATPase subunit alpha-4 [K01539; EC 7.2.2.13]
ATP1B3 (107509410): LOW QUALITY PROTEIN: sodium/potassium-transporting ATPase subunit beta-3 [K01540]
ATP1B1 (107512755): sodium/potassium-transporting ATPase subunit beta-1 [K01540]
ATP1B2 (107515690): sodium/potassium-transporting ATPase subunit beta-2 [K01540]
ATP1B4 (107498709): protein ATP1B4 isoform X1 [K01540]
FXYD2 (107505043): sodium/potassium-transporting ATPase subunit gamma isoform X1 [K01538]
ABCC8 (107508030): ATP-binding cassette sub-family C member 8 isoform X1 [K05032]
KCNJ11 (107508032): ATP-sensitive inward rectifier potassium channel 11 [K05004]
CACNA1C (107500540): voltage-dependent L-type calcium channel subunit alpha-1C isoform X1 [K04850]
CACNA1D (107516535): voltage-dependent L-type calcium channel subunit alpha-1D isoform X12 [K04851]
CACNA1F (107514999): voltage-dependent L-type calcium channel subunit alpha-1F isoform X1 [K04853]
CACNA1S (107513628): voltage-dependent L-type calcium channel subunit alpha-1S [K04857]
CAMK2D (107510894): calcium/calmodulin-dependent protein kinase type II subunit delta isoform X1 [K04515; EC 2.7.11.17]
CAMK2B (107512385): calcium/calmodulin-dependent protein kinase type II subunit beta isoform X1 [K04515; EC 2.7.11.17]
CAMK2A (107497167): calcium/calmodulin-dependent protein kinase type II subunit alpha isoform X1 [K04515; EC 2.7.11.17]
CAMK2G (107498266): calcium/calmodulin-dependent protein kinase type II subunit gamma isoform X1 [K04515; EC 2.7.11.17]
KCNMA1 (107518064): calcium-activated potassium channel subunit alpha-1 isoform X1 [K04936]
KCNU1 (107515946): LOW QUALITY PROTEIN: potassium channel subfamily U member 1 [K05274]
KCNMB1 (107518473): calcium-activated potassium channel subunit beta-1 [K04937]
KCNMB2 (107517571): calcium-activated potassium channel subunit beta-2 [K04938]
KCNMB3 (107518045): calcium-activated potassium channel subunit beta-3 isoform X1 [K04939]
KCNMB4 (107514514): calcium-activated potassium channel subunit beta-4 [K04941]
KCNN1 (107521731): small conductance calcium-activated potassium channel protein 1 isoform X1 [K04942]
KCNN2 (107512127): small conductance calcium-activated potassium channel protein 2 isoform X1 [K04943]
KCNN3 (107504719): small conductance calcium-activated potassium channel protein 3 isoform X1 [K04944]
KCNN4 (107512308): intermediate conductance calcium-activated potassium channel protein 4 isoform X1 [K04945]
GCG (107511730): pro-glucagon isoform X1 [K05259]
GLP1R (107515469): LOW QUALITY PROTEIN: glucagon-like peptide 1 receptor [K04581]
GIP (107517580): gastric inhibitory polypeptide [K05258]
GPR119 (107514777): glucose-dependent insulinotropic receptor [K08424]
ADCYAP1 (107520585): pituitary adenylate cyclase-activating polypeptide isoform X1 [K05262]
ADCYAP1R1 (107499553): pituitary adenylate cyclase-activating polypeptide type I receptor isoform X1 [K04587]
107500068: neuroendocrine secretory protein 55-like [K04632]
GNAS (107500067): guanine nucleotide-binding protein G(s) subunit alpha isoform X1 [K04632]
ADCY1 (107512406): adenylate cyclase type 1 isoform X1 [K08041; EC 4.6.1.1]
ADCY2 (107502700): adenylate cyclase type 2 [K08042; EC 4.6.1.1]
ADCY3 (107498506): adenylate cyclase type 3 isoform X2 [K08043; EC 4.6.1.1]
ADCY4 (107498014): adenylate cyclase type 4 isoform X7 [K08044; EC 4.6.1.1]
ADCY5 (107518038): adenylate cyclase type 5 isoform X1 [K08045; EC 4.6.1.1]
ADCY6 (107514224): adenylate cyclase type 6 isoform X1 [K08046; EC 4.6.1.1]
ADCY7 (107512248): adenylate cyclase type 7 isoform X1 [K08047; EC 4.6.1.1]
ADCY8 (107497689): adenylate cyclase type 8 isoform X1 [K08048; EC 4.6.1.1]
ADCY9 (107521680): adenylate cyclase type 9 [K08049; EC 4.6.1.1]
PRKACA (107519437): cAMP-dependent protein kinase catalytic subunit alpha [K04345; EC 2.7.11.11]
PRKACB (107511590): cAMP-dependent protein kinase catalytic subunit beta isoform X1 [K04345; EC 2.7.11.11]
CREB1 (107505169): cyclic AMP-responsive element-binding protein 1 isoform X1 [K05870]
ATF2 (107504977): cyclic AMP-dependent transcription factor ATF-2 isoform X1 [K04450]
ATF4 (107500816): cyclic AMP-dependent transcription factor ATF-4 [K04374]
CREB3L4 (107509179): cyclic AMP-responsive element-binding protein 3-like protein 4 [K09048]
CREB3 (107502779): cyclic AMP-responsive element-binding protein 3 [K09048]
CREB3L1 (107511864): cyclic AMP-responsive element-binding protein 3-like protein 1 isoform X1 [K09048]
CREB3L3 (107510647): cyclic AMP-responsive element-binding protein 3-like protein 3 [K09048]
CREB3L2 (107499057): cyclic AMP-responsive element-binding protein 3-like protein 2 isoform X2 [K09048]
CREB5 (107505683): cyclic AMP-responsive element-binding protein 5 isoform X1 [K09047]
ATF6B (107498439): cyclic AMP-dependent transcription factor ATF-6 beta isoform X1 [K09049]
PDX1 (107516508): pancreas/duodenum homeobox protein 1 [K07594]
INS (107513269): insulin isoform X1 [K04526]
RAPGEF4 (107505164): rap guanine nucleotide exchange factor 4 isoform X1 [K04351]
RIMS2 (107512205): regulating synaptic membrane exocytosis protein 2 isoform X1 [K15297]
PCLO (107519744): LOW QUALITY PROTEIN: protein piccolo [K16882]
RAB3A (107521651): ras-related protein Rab-3A [K07882]
CCK (107519989): cholecystokinin [K05226]
CCKAR (107505449): cholecystokinin receptor type A [K04194]
CHRM3 (107502405): muscarinic acetylcholine receptor M3 [K04131]
FFAR1 (107497635): free fatty acid receptor 1 [K04325]
GNAQ (107517194): guanine nucleotide-binding protein G(q) subunit alpha [K04634]
GNA11 (107520124): guanine nucleotide-binding protein subunit alpha-11 [K04635]
PLCB1 (107506114): 1-phosphatidylinositol 4,5-bisphosphate phosphodiesterase beta-1 isoform X1 [K05858; EC 3.1.4.11]
PLCB4 (107519930): 1-phosphatidylinositol 4,5-bisphosphate phosphodiesterase beta-4 isoform X1 [K05858; EC 3.1.4.11]
PLCB3 (107497081): 1-phosphatidylinositol 4,5-bisphosphate phosphodiesterase beta-3 [K05858; EC 3.1.4.11]
PLCB2 (107514464): 1-phosphatidylinositol 4,5-bisphosphate phosphodiesterase beta-2 isoform X1 [K05858; EC 3.1.4.11]
ITPR3 (107511965): inositol 1,4,5-trisphosphate receptor type 3 isoform X1 [K04960]
RYR2 (107520024): ryanodine receptor 2 isoform X1 [K04962]
VAMP2 (107515669): vesicle-associated membrane protein 2 isoform X1 [K13504]
STX1A (107511813): syntaxin-1A [K04560]
SNAP25 (107507100): synaptosomal-associated protein 25 isoform X1 [K18211]
PRKCA (107510307): protein kinase C alpha type isoform X1 [K02677; EC 2.7.11.13]
PRKCB (107516091): protein kinase C beta type isoform X1 [K19662; EC 2.7.11.13]
PRKCG (107503061): protein kinase C gamma type isoform X2 [K19663; EC 2.7.11.13]

## Compounds on the reference map, across all species
ATP; Pyruvate; D-Glucose; Calcium cation; D-Glucose 6-phosphate; Fatty acid; Diacylglycerol; Potassium cation; 3',5'-Cyclic AMP; D-myo-Inositol 1,4,5-trisphosphate; Sodium cation; Acetylcholine

## Related pathways
Citrate cycle (TCA cycle); Calcium signaling pathway; Renal cell carcinoma
